Transport in Microtetraspora glauca NRRL B 3735
Subsystem of EMBL GEMs Microtetraspora glauca NRRL B 3735, a genome-scale metabolic model of Microtetraspora glauca NRRL B 3735. It holds 93 reactions and 104 genes.
The model file names no subsystems; reactions are grouped by the subsystem or pathway that their identifiers have in BiGG, VMH, KEGG or MetaCyc, so a group may be only a fragment of its pathway.

1. 2  hydroxymethyl phenol transport inout via proton symport
   H+ [extracellular space] + 2 Hydroxymethyl phenol [extracellular space] <=> H+ [cytosol] + 2 Hydroxymethyl phenol [cytosol]

2. 2 Phosphoglycolate transport inout via proton symport
   H+ [extracellular space] + 2-Phosphoglycolate [extracellular space] <=> 2-Phosphoglycolate [cytosol] + H+ [cytosol]

3. 3  AMP transport inout via proton symport
   3'-AMP [extracellular space] + H+ [extracellular space] <=> H+ [cytosol] + 3'-AMP [cytosol]

4. 3  CMP transport in via proton symport
   3'-cmp [extracellular space] + H+ [extracellular space] <=> H+ [cytosol] + 3'-cmp [cytosol]

5. Guanosine 3  phsophate transport inout via proton symport
   3'-GMP [extracellular space] + H+ [extracellular space] <=> H+ [cytosol] + 3'-GMP [cytosol]

6. 3  UMP transport in via proton symport
   3'-UMP [extracellular space] + H+ [extracellular space] <=> H+ [cytosol] + 3'-UMP [cytosol]

7. 5 Methylthio D ribose transport inout via proton symport
   5-Methylthio-D-ribose [extracellular space] + H+ [extracellular space] <=> 5-Methylthio-D-ribose [cytosol] + H+ [cytosol]

8. L arabinitol transport via passive diffusion
   L Arabinitol [extracellular space] <=> L Arabinitol [cytosol]

9. ACYSBMNt
   Acetyl-cystine-bimane [cytosol] <=> Acetyl-cystine-bimane [extracellular space]

10. Adenosine transport in via proton symport
   Adenosine [extracellular space] + H+ [extracellular space] => Adenosine [cytosol] + H+ [cytosol]
   Genes: WP_030496191.1

11. L-arabinose transport via ABC system, EC 3.6.3.17
   ATP [cytosol] + H2O [cytosol] + L-Arabinose [extracellular space] => ADP [cytosol] + L-Arabinose [cytosol] + H+ [cytosol] + Phosphate [cytosol]
   Genes: WP_030494301.1 or (WP_030493100.1 and WP_030494916.1 and WP_030494917.1)

12. L-arabinose transport via proton symport
   L-Arabinose [extracellular space] + H+ [extracellular space] <=> L-Arabinose [cytosol] + H+ [cytosol]
   Genes: WP_081959074.1

13. Arbutin transport via PEPPyr PTS
   Phosphoenolpyruvate [cytosol] + Arbutin [extracellular space] => Arbutin 6-phosphate [cytosol] + Pyruvate [cytosol]

14. L asparagine reversible transport via proton symport
   L-Asparagine [extracellular space] + H+ [extracellular space] <=> L-Asparagine [cytosol] + H+ [cytosol]
   Genes: WP_030494431.1

15. Beta Alanine transport in via proton symport
   Beta-Alanine [extracellular space] + H+ [extracellular space] => Beta-Alanine [cytosol] + H+ [cytosol]
   Genes: WP_030494061.1 or WP_081958903.1

16. BMNt
   Bimane [cytosol] <=> Bimane [extracellular space]

17. Butanesulfonate transport via ABC system
   ATP [cytosol] + H2O [cytosol] + Butanesulfonate [extracellular space] => ADP [cytosol] + H+ [cytosol] + Phosphate [cytosol] + Butanesulfonate [cytosol]

18. Choline transport via ABC system
   ATP [cytosol] + H2O [cytosol] + Choline [extracellular space] => ADP [cytosol] + Choline [cytosol] + H+ [cytosol] + Phosphate [cytosol]
   Genes: WP_030495868.1 and WP_030495869.1 and WP_030495871.1 and WP_051788004.1

19. Choline sulfate transport in via ABC system
   ATP [cytosol] + H2O [cytosol] + Choline sulfate [extracellular space] => ADP [cytosol] + H+ [cytosol] + Phosphate [cytosol] + Choline sulfate [cytosol]

20. Citrate transport in via Ni complex
   Citrate [extracellular space] + H+ [extracellular space] + Nickel [extracellular space] => Citrate [cytosol] + H+ [cytosol] + Nickel [cytosol]

21. Cytosine transport in via proton symport
   Cytosine [extracellular space] + H+ [extracellular space] => Cytosine [cytosol] + H+ [cytosol]
   Genes: WP_030496191.1

22. Copper export via ATPase, EC 3.6.3.4
   ATP [cytosol] + Cu2+ [cytosol] + H2O [cytosol] => ADP [cytosol] + H+ [cytosol] + Phosphate [cytosol] + Cu2+ [extracellular space]
   Genes: WP_030498430.1 or WP_081958974.1

23. D-alanine transport via proton symport
   D-Alanine [extracellular space] + H+ [extracellular space] <=> D-Alanine [cytosol] + H+ [cytosol]
   Genes: WP_030497542.1

24. D-serine transport via proton symport
   H+ [extracellular space] + D-Serine [extracellular space] <=> H+ [cytosol] + D-Serine [cytosol]
   Genes: WP_030497542.1

25. Ethanesulfonate transport via ABC system
   ATP [cytosol] + H2O [cytosol] + Ethanesulfonate [extracellular space] => ADP [cytosol] + H+ [cytosol] + Phosphate [cytosol] + Ethanesulfonate [cytosol]

26. Iron (II) transport via ABC system
   ATP [cytosol] + H2O [cytosol] + Fe2+ [extracellular space] => ADP [cytosol] + Fe2+ [cytosol] + H+ [cytosol] + Phosphate [cytosol]
   Genes: WP_030494091.1 or (WP_030498568.1 and WP_036413678.1)

27. Iron (III) transport via ABC system, EC 3.6.3.30
   ATP [cytosol] + H2O [cytosol] + Fe3+ [extracellular space] => ADP [cytosol] + Fe3+ [cytosol] + H+ [cytosol] + Phosphate [cytosol]
   Genes: WP_030498568.1 and WP_036413678.1

28. Iron  III  dicitrate transport via ABC system
   ATP [cytosol] + H2O [cytosol] + 2 Citrate [extracellular space] + Fe3+ [extracellular space] => ADP [cytosol] + 2 Citrate [cytosol] + Fe3+ [cytosol] + H+ [cytosol] + Phosphate [cytosol]
   Genes: WP_030497961.1 and WP_030497962.1 and WP_030498303.1

29. D-fructose transport via PEP:Pyr PTS
   Phosphoenolpyruvate [cytosol] + D-Fructose [extracellular space] => D-Fructose 1-phosphate [cytosol] + Pyruvate [cytosol]
   Genes: WP_030494773.1

30. D-fructose transport in via proton symport (periplasm)
   D-Fructose [periplasm] + H+ [periplasm] => D-Fructose [cytosol] + H+ [cytosol]
   Genes: WP_030496975.1

31. Fumarate reversible transport via symport
   Fumarate [extracellular space] + H+ [extracellular space] <=> Fumarate [cytosol] + H+ [cytosol]
   Genes: WP_036414985.1 or WP_051787382.1

32. D-glucose transport via PEP:Pyr PTS
   Phosphoenolpyruvate [cytosol] + D-Glucose [extracellular space] => D-Glucose 6-phosphate [cytosol] + Pyruvate [cytosol]
   Genes: WP_030493700.1 or (WP_030493700.1 and WP_030497534.1)

33. L-glutamine transport via ABC system, EC 3.6.3.21
   ATP [cytosol] + H2O [cytosol] + L-Glutamine [extracellular space] => ADP [cytosol] + L-Glutamine [cytosol] + H+ [cytosol] + Phosphate [cytosol]
   Genes: WP_030495059.1 and WP_030495060.1 and WP_030496453.1 and WP_030496454.1

34. L-glutamate transport via ABC system, EC 3.6.3.21
   ATP [cytosol] + H2O [cytosol] + L-Glutamate [extracellular space] => ADP [cytosol] + L-Glutamate [cytosol] + H+ [cytosol] + Phosphate [cytosol]
   Genes: WP_030492669.1 and WP_030494500.1

35. L glutamate transport via proton symport  reversible
   L-Glutamate [extracellular space] + H+ [extracellular space] <=> L-Glutamate [cytosol] + H+ [cytosol]
   Genes: WP_036414985.1

36. Glucan transport via ATP transporter
   ATP [cytosol] + H2O [cytosol] + Beta-1,3/1,4-glucan (Barley, n=6, Glc beta1->3,4 Glc) [extracellular space] => ADP [cytosol] + H+ [cytosol] + Phosphate [cytosol] + Beta-1,3/1,4-glucan (Barley, n=6, Glc beta1->3,4 Glc) [cytosol]

37. Glucan transport via ATP transporter
   ATP [cytosol] + H2O [cytosol] + Beta-1,3/1,4-glucan (Barley, n=4, Glc beta1->3,4 Glc) [extracellular space] => ADP [cytosol] + H+ [cytosol] + Phosphate [cytosol] + Beta-1,3/1,4-glucan (Barley, n=4, Glc beta1->3,4 Glc) [cytosol]

38. Na+/glutamate symport
   L-Glutamate [extracellular space] + Sodium [extracellular space] => L-Glutamate [cytosol] + Sodium [cytosol]
   Genes: WP_036414985.1

39. Glycine betaine transport via ABC system
   ATP [cytosol] + H2O [cytosol] + Glycine betaine [extracellular space] => ADP [cytosol] + Glycine betaine [cytosol] + H+ [cytosol] + Phosphate [cytosol]
   Genes: WP_030495868.1 and WP_030495869.1 and WP_030495871.1 and WP_051788004.1

40. Glycine betaine transport via proton symport, reversible
   Glycine betaine [extracellular space] + H+ [extracellular space] <=> Glycine betaine [cytosol] + H+ [cytosol]
   Genes: WP_030497069.1 or WP_081959584.1

41. Sn-Glycerol 3-phosphate transport via ABC system, EC 3.6.3.20
   ATP [cytosol] + H2O [cytosol] + Glycerol 3-phosphate [extracellular space] => ADP [cytosol] + Glycerol 3-phosphate [cytosol] + H+ [cytosol] + Phosphate [cytosol]
   Genes: (WP_030494029.1 and WP_030494630.1 and WP_030494918.1) or (WP_030492709.1 and WP_030493099.1 and WP_030494918.1 and WP_030495573.1) or (WP_030495597.1 and WP_030497003.1 and WP_030497358.1 and WP_030498636.1)

42. Glycerol transport via uniport (facilitated diffusion)
   Glycerol [extracellular space] => Glycerol [cytosol]
   Genes: WP_030494410.1

43. Hexanesulfonate transport via ABC system
   ATP [cytosol] + H2O [cytosol] + Hexanesulfonate [extracellular space] => ADP [cytosol] + H+ [cytosol] + Phosphate [cytosol] + Hexanesulfonate [cytosol]

44. L histidine reversible transport via proton symport
   H+ [extracellular space] + L-Histidine [extracellular space] <=> H+ [cytosol] + L-Histidine [cytosol]
   Genes: WP_030496353.1

45. Hydroquinone transport inout via proton symport
   H+ [extracellular space] + Hydroquinone [extracellular space] <=> H+ [cytosol] + Hydroquinone [cytosol]

46. Inosine transport in via proton symport
   H+ [extracellular space] + Inosine [extracellular space] => H+ [cytosol] + Inosine [cytosol]
   Genes: WP_030496191.1

47. Isethionate transport via ABC system
   ATP [cytosol] + H2O [cytosol] + Isethionate [extracellular space] => ADP [cytosol] + H+ [cytosol] + Phosphate [cytosol] + Isethionate [cytosol]

48. Lactose transport via ABC system (import)
   ATP [cytosol] + H2O [cytosol] + Lactose [extracellular space] => ADP [cytosol] + H+ [cytosol] + Lactose [cytosol] + Phosphate [cytosol]
   Genes: WP_030494027.1 and WP_030496209.1 and WP_036414346.1

49. L LACt3
   L-Lactate [cytosol] + H+ [extracellular space] => H+ [cytosol] + L-Lactate [extracellular space]
   Genes: WP_030497294.1

50. Laminoribiose transport via ABC-transporter
   ATP [cytosol] + H2O [cytosol] + Laminaribiose [extracellular space] => ADP [cytosol] + H+ [cytosol] + Phosphate [cytosol] + Laminaribiose [cytosol]

51. L lysine transport out via proton antiport reversible
   L-Lysine [cytosol] + H+ [extracellular space] => H+ [cytosol] + L-Lysine [extracellular space]
   Genes: WP_030496845.1

52. L malate reversible transport via proton symport
   H+ [extracellular space] + L-Malate [extracellular space] <=> H+ [cytosol] + L-Malate [cytosol]
   Genes: WP_036414985.1 or WP_051787382.1

53. L-methionine transport via ABC system
   ATP [cytosol] + H2O [cytosol] + L-Methionine [extracellular space] => ADP [cytosol] + H+ [cytosol] + L-Methionine [cytosol] + Phosphate [cytosol]
   Genes: WP_030493536.1 and WP_030493537.1 and WP_030493538.1

54. Magnesium transport in/out via permease (no H+)
   Magnesium [extracellular space] => Magnesium [cytosol]
   Genes: WP_030495994.1 or WP_036416511.1

55. Manganese transport via ABC system, EC 3.6.3.35
   ATP [cytosol] + H2O [cytosol] + Mn2+ [extracellular space] => ADP [cytosol] + H+ [cytosol] + Mn2+ [cytosol] + Phosphate [cytosol]
   Genes: WP_030494161.1 and WP_051787692.1

56. Sodium proton antiporter (H:NA is 2)
   Sodium [cytosol] + 2 H+ [extracellular space] => 2 H+ [cytosol] + Sodium [extracellular space]
   Genes: WP_030495810.1

57. O-antigen unit (O5) translocase
   H+ [periplasm] + Undecaprenyl diphosphate galactose-rhamnose-mannose-abequose-acetyl [cytosol] => H+ [cytosol] + Undecaprenyl diphosphate galactose-rhamnose-mannose-abequose-acetyl [periplasm]

58. O-antigen unit (O5) translocase
   Undecaprenyl diphosphate galactose-rhamnose-mannose-abequose-acetyl [periplasm] => Undecaprenyl diphosphate galactose-rhamnose-mannose-abequose-acetyl [extracellular space]

59. Pdima translocase
   Phthiocerol dimycocerosate A (Mtb) [cytosol] => Phthiocerol dimycocerosate A (Mtb) [extracellular space]

60. L phenylalanine reversible transport via proton symport
   H+ [extracellular space] + L-Phenylalanine [extracellular space] <=> H+ [cytosol] + L-Phenylalanine [cytosol]
   Genes: WP_030496353.1

61. Phosphate transport via ABC system, EC 3.6.3.27
   ATP [cytosol] + H2O [cytosol] + Phosphate [extracellular space] => ADP [cytosol] + H+ [cytosol] + 2 Phosphate [cytosol]
   Genes: WP_030495505.1 or WP_036415718.1 or (WP_030495506.1 and WP_030495507.1 and WP_030495508.1 and WP_036415718.1) or (WP_030497172.1 and WP_051788056.1 and WP_081959328.1 and WP_081959724.1)

62. L-proline transport via ABC system
   ATP [cytosol] + H2O [cytosol] + L-Proline [extracellular space] => ADP [cytosol] + H+ [cytosol] + Phosphate [cytosol] + L-Proline [cytosol]
   Genes: WP_030495868.1 and WP_030495869.1 and WP_030495871.1 and WP_051788004.1

63. Putrescine transport via ABC system, EC 3.6.3.31
   ATP [cytosol] + H2O [cytosol] + Putrescine [extracellular space] => ADP [cytosol] + H+ [cytosol] + Phosphate [cytosol] + Putrescine [cytosol]
   Genes: WP_030497459.1 and WP_030497460.1 and WP_030497461.1 and WP_030497462.1

64. D-ribose transport via ABC system, EC 3.6.3.17
   ATP [cytosol] + H2O [cytosol] + D-Ribose [extracellular space] => ADP [cytosol] + H+ [cytosol] + Phosphate [cytosol] + D-Ribose [cytosol]
   Genes: WP_030496857.1 and WP_030498237.1 and WP_030498239.1 and WP_030498733.1

65. L serine reversible transport via proton symport
   H+ [extracellular space] + L-Serine [extracellular space] <=> H+ [cytosol] + L-Serine [cytosol]
   Genes: WP_030497542.1

66. SKMt2
   H+ [extracellular space] + Shikimate [extracellular space] <=> H+ [cytosol] + Shikimate [cytosol]
   Genes: WP_030493363.1

67. Sulfate transport in via proton symport
   H+ [extracellular space] + Sulfate [extracellular space] => H+ [cytosol] + Sulfate [cytosol]
   Genes: WP_030492682.1

68. Spermidine transport via ABC system, EC 3.6.3.31
   ATP [cytosol] + H2O [cytosol] + Spermidine [extracellular space] => ADP [cytosol] + H+ [cytosol] + Phosphate [cytosol] + Spermidine [cytosol]
   Genes: WP_030497459.1 and WP_030497460.1 and WP_030497461.1 and WP_030497462.1

69. Sulfur diffusion
   Sulfur [extracellular space] <=> Sulfur [cytosol]
   Genes: none (spontaneous)

70. Sulfoacetate transport via ABC system
   ATP [cytosol] + H2O [cytosol] + Sulfoacetate [extracellular space] => ADP [cytosol] + H+ [cytosol] + Phosphate [cytosol] + Sulfoacetate [cytosol]

71. L threonine reversible transport via proton symport
   H+ [extracellular space] + L-Threonine [extracellular space] <=> H+ [cytosol] + L-Threonine [cytosol]
   Genes: WP_030495854.1

72. L tryptophan reversible transport via proton symport
   H+ [extracellular space] + L-Tryptophan [extracellular space] <=> H+ [cytosol] + L-Tryptophan [cytosol]
   Genes: WP_030496353.1

73. L tyrosine reversible transport via proton symport
   H+ [extracellular space] + L-Tyrosine [extracellular space] <=> H+ [cytosol] + L-Tyrosine [cytosol]
   Genes: WP_030496353.1

74. Uracil transport in via proton symport
   H+ [extracellular space] + Uracil [extracellular space] => H+ [cytosol] + Uracil [cytosol]
   Genes: WP_030492908.1 or WP_030493639.1

75. Urate permease
   H+ [extracellular space] + Urate [extracellular space] <=> H+ [cytosol] + Urate [cytosol]
   Genes: WP_030496415.1

76. Xanthine transport in via proton symport
   H+ [extracellular space] + Xanthine [extracellular space] => H+ [cytosol] + Xanthine [cytosol]
   Genes: WP_030496415.1

77. Xylotriose ABC transport
   ATP [cytosol] + H2O [cytosol] + Xylotriose [extracellular space] => ADP [cytosol] + H+ [cytosol] + Phosphate [cytosol] + Xylotriose [cytosol]

78. D-xylose transport via ABC system
   ATP [cytosol] + H2O [cytosol] + D-Xylose [extracellular space] => ADP [cytosol] + H+ [cytosol] + Phosphate [cytosol] + D-Xylose [cytosol]
   Genes: (WP_030496442.1 and WP_030496856.1 and WP_081959389.1) or (WP_030498241.1 and WP_030498243.1 and WP_051788458.1)

79. Oligo-xylan ABC transport
   ATP [cytosol] + H2O [cytosol] + Xylan (4 backbone units, 1 glcur side chain) [extracellular space] => ADP [cytosol] + H+ [cytosol] + Phosphate [cytosol] + Xylan (4 backbone units, 1 glcur side chain) [cytosol]

80. Xylobiose ABC transport
   ATP [cytosol] + H2O [cytosol] + Xylobiose [extracellular space] => ADP [cytosol] + H+ [cytosol] + Phosphate [cytosol] + Xylobiose [cytosol]

81. Calcium efflux  via ABC system, EC 3.6.3, 3.6.3.8
   ATP [cytosol] + Calcium [cytosol] + H2O [cytosol] => ADP [cytosol] + H+ [cytosol] + Phosphate [cytosol] + Calcium [extracellular space]
   Genes: WP_081958912.1

82. Calcium transport inout via proton antiporter
   Calcium [cytosol] + H+ [extracellular space] <=> H+ [cytosol] + Calcium [extracellular space]
   Genes: WP_030495001.1

83. Citrate transport in via Ca complex
   Calcium [extracellular space] + Citrate [extracellular space] + H+ [extracellular space] => Calcium [cytosol] + Citrate [cytosol] + H+ [cytosol]
   Genes: WP_030494464.1

84. Cadminum transport out via antiport
   Cadmium [cytosol] + H+ [extracellular space] + Potassium [extracellular space] => H+ [cytosol] + Potassium [cytosol] + Cadmium [extracellular space]
   Genes: WP_030495661.1

85. NAKtr
   Potassium [cytosol] + Sodium [extracellular space] => Sodium [cytosol] + Potassium [extracellular space]
   Genes: WP_081958911.1

86. Potassium ABC transporter, EC 3.6.3.12
   ATP [cytosol] + H2O [cytosol] + Potassium [extracellular space] => ADP [cytosol] + H+ [cytosol] + Potassium [cytosol] + Phosphate [cytosol]
   Genes: WP_030497230.1 and WP_030497232.1 and WP_051788273.1

87. Potassium transport via uniport (facilitated diffusion)
   Potassium [extracellular space] => Potassium [cytosol]
   Genes: WP_051787933.1

88. Zinc transport out via antiport
   Zinc [cytosol] + H+ [extracellular space] + Potassium [extracellular space] => H+ [cytosol] + Potassium [cytosol] + Zinc [extracellular space]
   Genes: WP_030495661.1

89. Zinc transport via ABC system, EC 3.6.3.5
   ATP [cytosol] + H2O [cytosol] + Zinc [extracellular space] => ADP [cytosol] + H+ [cytosol] + Phosphate [cytosol] + Zinc [cytosol]
   Genes: WP_030494161.1 and WP_051787692.1

90. Cobalt transport via ABC system
   ATP [cytosol] + H2O [cytosol] + Co2+ [extracellular space] => ADP [cytosol] + Co2+ [cytosol] + H+ [cytosol] + Phosphate [cytosol]
   Genes: WP_030497887.1 and WP_030497888.1 and WP_030497889.1

91. Cobalt (Co+2) transport via diffusion (extracellular to cytoplasm)
   Co2+ [cytosol] <=> Co2+ [extracellular space]
   Genes: WP_036416511.1

92. Nitrite transport in via proton symport, reversible
   H+ [extracellular space] + Nitrite [extracellular space] <=> H+ [cytosol] + Nitrite [cytosol]
   Genes: WP_030494767.1

93. Nitrate transport in via nitrite antiport
   Nitrite [cytosol] + Nitrate [extracellular space] => Nitrate [cytosol] + Nitrite [extracellular space]
   Genes: WP_030494767.1 or WP_051787940.1